One subsystem of EMBL GEMs Bacillus solani FJAT 18043, a genome-scale metabolic model of Bacillus solani FJAT 18043: 3 reactions and 8 genes.
The model file names no subsystems; reactions are grouped by the subsystem or pathway that their identifiers have in BiGG, VMH, KEGG or MetaCyc, so a group may be only a fragment of its pathway.

1. B-ketoacyl synthetase (octadecanoate), EC 2.3.1.41
   Acetyl-CoA + 23 H+ + 8 Malonyl-CoA + 16 NADPH → 8 CO2 + 9 CoA + 7 H2O + 16 NADP+ + Octadecanoate (n-C18:0)  (cytosol)
   Genes: (WP_053474700.1 and WP_053478193.1) or (WP_053476235.1 and WP_053478579.1 and WP_053479301.1 and WP_056683528.1 and WP_056684080.1 and WP_056684083.1)

2. B-ketoacyl synthetase (n-C18:1)
   Acetyl-CoA + 22 H+ + 8 Malonyl-CoA + 15 NADPH → 8 CO2 + 9 CoA + 7 H2O + 15 NADP+ + Octadecenoate (n-C18:1)  (cytosol)
   Genes: (WP_053474700.1 and WP_053478193.1) or (WP_053476235.1 and WP_053478579.1 and WP_053479301.1 and WP_056683528.1 and WP_056684080.1 and WP_056684083.1)

3. B-ketoacyl synthetase (n-C16:1)
   Acetyl-CoA + 19 H+ + 7 Malonyl-CoA + 13 NADPH → 7 CO2 + 8 CoA + 6 H2O + Hexadecenoate (n-C16:1) + 13 NADP+  (cytosol)
   Genes: (WP_053474700.1 and WP_053478193.1) or (WP_053476235.1 and WP_053478579.1 and WP_053479301.1 and WP_056683528.1 and WP_056684080.1 and WP_056684083.1)

Genes: WP_053474700.1, WP_053478193.1, WP_053476235.1, WP_053478579.1, WP_053479301.1, WP_056683528.1, WP_056684080.1, WP_056684083.1

Subsystem: Fatty acid synthesis